# Redox homeostasis > glutathione-based redox regulation > glutathione S-transferase activities

Organism: Eucalyptus grandis
Source: MapMan bin assignment (PLAZA 5.0)

Redox homeostasis > glutathione-based redox regulation > glutathione S-transferase activities > class zeta glutathione S-transferase (2):
- LOC104441312 (glutathione S-transferase zeta class)
- LOC104442239 (glutathione S-transferase 2)

Redox homeostasis > glutathione-based redox regulation > glutathione S-transferase activities > class theta glutathione S-transferase (1):
LOC104441761

Redox homeostasis > glutathione-based redox regulation > glutathione S-transferase activities > class tau glutathione S-transferase (68):
- Eucgr.B00498
- Eucgr.B00500
- Eucgr.D00022
- Eucgr.D01023
- Eucgr.F00396
- Eucgr.F01425
- Eucgr.F01428
- Eucgr.F01431
- Eucgr.F01433
- Eucgr.F01434
- Eucgr.G02603
- Eucgr.K02251
- Eucgr.K03021
- Eucgr.K03024
- Eucgr.K03030
- Eucgr.K03036
- Eucgr.L01482
- Eucgr.L01850
- Eucgr.L03520
- LOC104414194 (probable glutathione S-transferase)
- LOC104414195 (glutathione transferase GST 23)
- LOC104414196 (probable glutathione S-transferase)
- LOC104414197 (probable glutathione S-transferase)
- LOC104415131 (probable glutathione S-transferase)
- LOC104416097 (glutathione transferase GST 23)
- LOC104417039 (glutathione transferase GST 23)
- LOC104417040 (glutathione S-transferase U5)
- LOC104417511 (glutathione S-transferase U8)
- LOC104419705 (glutathione S-transferase U9)
- LOC104419713 (glutathione S-transferase U9)
- LOC104419722 (glutathione S-transferase U9)
- LOC104421407 (glutathione S-transferase U10)
- LOC104425384 (glutathione transferase GST 23)
- LOC104425385 (glutathione transferase GST 23)
- LOC104425386 (glutathione transferase GST 23)
- LOC104425387 (glutathione transferase GST 23)
- LOC104425388 (glutathione transferase GST 23)
- LOC104425815 (glutathione transferase GST 23)
- LOC104426411 (glutathione S-transferase U8)
- LOC104426412 (probable glutathione S-transferase)
- LOC104426416 (probable glutathione S-transferase)
- LOC104426417 (probable glutathione S-transferase)
- LOC104426419 (probable glutathione S-transferase)
- LOC104429546 (glutathione transferase GST 23)
- LOC104429667 (glutathione S-transferase U19)
- LOC104430041 (probable glutathione S-transferase)
- LOC104432947 (glutathione S-transferase U17)
- LOC104433115 (glutathione S-transferase U19)
- LOC104433117 (glutathione S-transferase U19)
- LOC104433118 (probable glutathione S-transferase)
- LOC104433119 (probable glutathione S-transferase parC)
- LOC104433630 (glutathione S-transferase U10)
- LOC104433632 (glutathione S-transferase U10)
- LOC104434340 (glutathione S-transferase U10)
- LOC104434999 (glutathione S-transferase U19)
- LOC104440614 (glutathione transferase GST 23)
- LOC104448642 (glutathione S-transferase U25)
- LOC104448645 (glutathione S-transferase U19)
- LOC104448647 (probable glutathione S-transferase)
- LOC104448649 (probable glutathione S-transferase)
- LOC104448653 (glutathione S-transferase U25)
- LOC104450033 (probable glutathione S-transferase)
- LOC104454029 (probable glutathione S-transferase)
- LOC104454030 (glutathione transferase GST 23)
- LOC104456066 (glutathione transferase GST 23)
- LOC104456096 (glutathione transferase GST 23)
- LOC104456097 (glutathione transferase GST 23)
- LOC108953811 (probable glutathione S-transferase)

Redox homeostasis > glutathione-based redox regulation > glutathione S-transferase activities > class phi glutathione S-transferase (19):
- Eucgr.F03703
- Eucgr.H01167
- LOC104425056 (glutathione S-transferase F9)
- LOC104425057 (glutathione S-transferase F9)
- LOC104425058 (glutathione S-transferase F9)
- LOC104425060 (glutathione S-transferase F9)
- LOC104425061 (glutathione S-transferase F9)
- LOC104425062 (glutathione S-transferase F9)
- LOC104425063 (glutathione S-transferase F9)
- LOC104426738 (glutathione S-transferase F13)
- LOC104427318 (glutathione S-transferase F9)
- LOC104427977 (glutathione S-transferase F13)
- LOC104449769 (glutathione S-transferase F12)
- LOC104456797 (glutathione S-transferase)
- LOC104456798 (glutathione S-transferase)
- LOC104456799 (glutathione S-transferase)
- LOC104456801 (glutathione S-transferase)
- LOC104456802 (glutathione S-transferase)
- LOC104456805 (glutathione S-transferase)

Redox homeostasis > glutathione-based redox regulation > glutathione S-transferase activities > class lambda glutathione S-transferase (9):
Eucgr.A01199, Eucgr.A01203, LOC104421831, LOC104426520, LOC104426521, LOC104435964, LOC104435983, LOC104436010, LOC104436032

Redox homeostasis > glutathione-based redox regulation > glutathione S-transferase activities > class TCHQD glutathione S-transferase (7):
Eucgr.B02072, LOC104414183, LOC104421947, LOC104435842, LOC104444072, LOC104457206, LOC104457348

Identifier: 10.3.3
Parent bin: Redox homeostasis > glutathione-based redox regulation
Child terms with annotated genes: Redox homeostasis > glutathione-based redox regulation > glutathione S-transferase activities > class zeta glutathione S-transferase (2); Redox homeostasis > glutathione-based redox regulation > glutathione S-transferase activities > class theta glutathione S-transferase (1); Redox homeostasis > glutathione-based redox regulation > glutathione S-transferase activities > class tau glutathione S-transferase (68); Redox homeostasis > glutathione-based redox regulation > glutathione S-transferase activities > class phi glutathione S-transferase (19); Redox homeostasis > glutathione-based redox regulation > glutathione S-transferase activities > class lambda glutathione S-transferase (9); Redox homeostasis > glutathione-based redox regulation > glutathione S-transferase activities > class TCHQD glutathione S-transferase (7)
